# Protein biosynthesis > ribosome biogenesis > rRNA biosynthesis

Organism: Chenopodium quinoa
Source: MapMan bin assignment (PLAZA 5.0)

Protein biosynthesis > ribosome biogenesis > rRNA biosynthesis > rRNA transcription (4):
AUR62003538 AUR62014975 AUR62017852 LOC110704396

Protein biosynthesis > ribosome biogenesis > rRNA biosynthesis > post-transcriptional rRNA modification (28):
AUR62000198, AUR62000941, AUR62001800, AUR62005026, AUR62011121, AUR62011815, AUR62012809, AUR62014125, AUR62020969, AUR62021333, AUR62024655, AUR62027298, AUR62029640, AUR62032690, AUR62034103, AUR62035735, LOC110682557, LOC110685360, LOC110685862, LOC110692288, LOC110693844, LOC110712856, LOC110724600, LOC110725655, LOC110729614,
LOC110731242, LOC110733052, LOC110734302

Protein biosynthesis > ribosome biogenesis > rRNA biosynthesis > rRNA processing factor (APUM23) (3):
- LOC110726701 (pumilio homolog 23-like)
- AUR62043501
- LOC110688020 (pumilio homolog 23-like)

Protein biosynthesis > ribosome biogenesis > rRNA biosynthesis > rRNA processing factor (IRP1) (6):
- AUR62035029
- AUR62039423
- AUR62001117
- LOC110703456 (ankyrin repeat and SAM domain-containing protein 6-like)
- AUR62022117
- LOC110713602 (ankyrin repeat and SAM domain-containing protein 6-like)

Protein biosynthesis > ribosome biogenesis > rRNA biosynthesis > rRNA processing factor (RRP1) (1):
AUR62021325

Protein biosynthesis > ribosome biogenesis > rRNA biosynthesis > RNA helicase (ROK1) (2):
LOC110717238, AUR62043152

Protein biosynthesis > ribosome biogenesis > rRNA biosynthesis > RNA endonuclease (FCF1) (2):
LOC110714380, LOC110731605

Protein biosynthesis > ribosome biogenesis > rRNA biosynthesis > ITS1 rRNA removal (7):
- AUR62010278
- AUR62010616
- AUR62015117
- AUR62039111
- AUR62044681
- LOC110701951 (ribosome biogenesis protein BRX1 homolog 1-like)
- LOC110702474 (RNA-binding protein NOB1-like)

Protein biosynthesis > ribosome biogenesis > rRNA biosynthesis > ITS2 rRNA removal (9):
AUR62012293, AUR62015585, AUR62016163, LOC110692783, LOC110699323, LOC110700487, LOC110700988, LOC110726555, LOC110736312

Identifier: 17.1.1
Parent bin: Protein biosynthesis > ribosome biogenesis
Child terms with annotated genes: Protein biosynthesis > ribosome biogenesis > rRNA biosynthesis > rRNA transcription (4); Protein biosynthesis > ribosome biogenesis > rRNA biosynthesis > post-transcriptional rRNA modification (28); Protein biosynthesis > ribosome biogenesis > rRNA biosynthesis > rRNA processing factor (APUM23) (3); Protein biosynthesis > ribosome biogenesis > rRNA biosynthesis > rRNA processing factor (IRP1) (6); Protein biosynthesis > ribosome biogenesis > rRNA biosynthesis > rRNA processing factor (RRP1) (1); Protein biosynthesis > ribosome biogenesis > rRNA biosynthesis > RNA helicase (ROK1) (2); Protein biosynthesis > ribosome biogenesis > rRNA biosynthesis > RNA endonuclease (FCF1) (2); Protein biosynthesis > ribosome biogenesis > rRNA biosynthesis > ITS1 rRNA removal (7); Protein biosynthesis > ribosome biogenesis > rRNA biosynthesis > ITS2 rRNA removal (9)
